Cell wall organisation > cutin and suberin > export
Setaria viridis, MapMan bin assignment (PLAZA 5.0)

Identifier: 21.9.4
Parent bin: Cell wall organisation > cutin and suberin
Child terms with annotated genes: Cell wall organisation > cutin and suberin > export > suberin/cutin lipid exporter (DSO) (2); Cell wall organisation > cutin and suberin > export > wax lipid exporter (CER5) (1); Cell wall organisation > cutin and suberin > export > cuticular lipid exporter (PEC1) (1); Cell wall organisation > cutin and suberin > export > cuticular lipid transfer accessory factor (LTPG) (1)

Cell wall organisation > cutin and suberin > export > suberin/cutin lipid exporter (DSO) (2):
LOC117841035, LOC117863879

Cell wall organisation > cutin and suberin > export > wax lipid exporter (CER5) (1):
- LOC117849704 (ABC transporter G family member 12)

Cell wall organisation > cutin and suberin > export > cuticular lipid exporter (PEC1) (1):
- LOC117857171 (ABC transporter G family member 31)

Cell wall organisation > cutin and suberin > export > cuticular lipid transfer accessory factor (LTPG) (1):
LOC117859602
